L-threonine biosynthesis in Alteripontixanthobacter maritimus

Class: Amino-acid biosynthesis. Proteins placed by automatic annotation (unreviewed entries).

Sub-pathway: L-threonine from L-aspartate
Step 1 of 5: aspartate kinase (EC 2.7.2.4). Genes: lysC (HME9302_02127, A0A369Q981)
  L-aspartate + ATP = 4-phospho-L-aspartate + ADP [RHEA:23776]
Step 2 of 5: aspartate-semialdehyde dehydrogenase (EC 1.2.1.11). Genes: asd (HME9302_01366, A0A369QA94)
  L-aspartate 4-semialdehyde + phosphate + NADP(+) = 4-phospho-L-aspartate + NADPH + H(+) [RHEA:24284]
Step 4 of 5: homoserine kinase (EC 2.7.1.39). Genes: thrB (HME9302_00490, A0A369Q333)
  L-homoserine + ATP = O-phospho-L-homoserine + ADP + H(+) [RHEA:13985]
Step 5 of 5: threonine synthase (EC 4.2.3.1). Genes: thrC (HME9302_01632, A0A369QA48)
  O-phospho-L-homoserine + H2O = L-threonine + phosphate [RHEA:10840]

Not placed at a step:
Other members. Genes: HME9302_02261 (A0A369Q8K1)
